Organism: Tarenaya hassleriana
Source: MapMan bin assignment (PLAZA 5.0)

Genes assigned to this bin (2):
- THA.LOC104800476
- THA.LOC104821426

MapMan bin: Vesicle trafficking > Golgi-ER retrograde trafficking > vesicle tethering > DSL1 tethering complex > component MAG2
Identifier: 22.2.3.2.1
Parent bin: Vesicle trafficking > Golgi-ER retrograde trafficking > vesicle tethering > DSL1 tethering complex
